Gut microbiome atlas model msp_0664: Pyruvate metabolism
Organism: unclassified Ruminococcaceae (metagenomic species pangenome msp_0664)
7 reactions.
The model file names no subsystems; reactions are grouped by the subsystem or pathway that their identifiers have in BiGG, VMH, KEGG or MetaCyc, so a group may be only a fragment of its pathway.

1. ATP:pyruvate,orthophosphate phosphotransferase (rxn00151), EC 2.7.9.1
   PPi + AMP + Phosphoenolpyruvate => ATP + Phosphate + Pyruvate + H+  (cytosol)

2. Acetyl-CoA:formate C-acetyltransferase (rxn00157), EC 2.3.1.54
   CoA + Pyruvate => Acetyl-CoA + Formate  (cytosol)

3. (S)-Malate:NADP+ oxidoreductase(oxaloacetate-decarboxylating) (rxn00159), EC 1.1.1.38, 1.1.1.39, 1.1.1.40, 4.1.1.3
   NAD + L-Malate <=> NADH + CO2 + Pyruvate  (cytosol)

4. (S)-Malate:NADP+ oxidoreductase(oxaloacetate-decarboxylating) (rxn00161), EC 1.1.1.38, 1.1.1.39, 1.1.1.40, 4.1.1.3
   NADP + L-Malate <=> NADPH + CO2 + Pyruvate  (cytosol)

5. Oxaloacetate carboxy-lyase (rxn00162), EC 4.1.1.3
   Oxaloacetate + H+ => CO2 + Pyruvate  (cytosol)

6. S-(2-Hydroxyacyl)glutathione hydrolase (rxn01274), EC 3.1.2.6
   H2O + (R)-S-Lactoylglutathione => GSH + H+ + D-Lactate  (cytosol)

7. NTP:pyruvate O2-phosphotransferase (rxn01667), EC 2.7.1.40
   Phosphoenolpyruvate + NDP => Pyruvate + NTP  (cytosol)